A KEGG organism pathway
Organism: Olleya aquimaris (Prokaryotes > Bacteria > Bacteroidota > Olleya)
Projected from a reference pathway through KEGG orthologs, so not all of it need apply to this organism.

Reaction sequence 1 (genes listed for only part of it)
1. GTP => Formamidopyrimidine nucleoside triphosphate. GTP + H2O <=> Formamidopyrimidine nucleoside triphosphate (R00428, EC 3.5.4.16). Catalysed by GTP cyclohydrolase IA: folE (DZC78_06615), folE (DZC78_15655).
2. Formamidopyrimidine nucleoside triphosphate => 2,5-Diaminopyrimidine nucleoside triphosphate. Formamidopyrimidine nucleoside triphosphate + H2O <=> 2,5-Diaminopyrimidine nucleoside triphosphate + Formate (R05046, EC 3.5.4.16). Catalysed by GTP cyclohydrolase IA: folE.
3. 2,5-Diaminopyrimidine nucleoside triphosphate <=> 2,5-Diamino-6-(5'-triphosphoryl-3',4'-trihydroxy-2'-oxopentyl)-amino-4-oxopyrimidine (R05048, EC 3.5.4.16). Catalysed by GTP cyclohydrolase IA: folE.
4. 2,5-Diamino-6-(5'-triphosphoryl-3',4'-trihydroxy-2'-oxopentyl)-amino-4-oxopyrimidine => 7,8-Dihydroneopterin 3'-triphosphate. 7,8-Dihydroneopterin 3'-triphosphate + H2O <=> 2,5-Diamino-6-(5'-triphosphoryl-3',4'-trihydroxy-2'-oxopentyl)-amino-4-oxopyrimidine (R04639, EC 3.5.4.16). Catalysed by GTP cyclohydrolase IA: folE.
5. 7,8-Dihydroneopterin 3'-triphosphate => Dihydroneopterin phosphate. Reaction R04638. No gene is listed for this step.
6. Dihydroneopterin phosphate => 7,8-Dihydroneopterin. Reaction R04621. No gene is listed for this step.
- Alternative to steps 5-6: 7,8-Dihydroneopterin 3'-triphosphate => 7,8-Dihydroneopterin. 7,8-Dihydroneopterin 3'-triphosphate + 3 H2O <=> 7,8-Dihydroneopterin + 3 Orthophosphate (R04620, EC 3.1.3.1). Catalysed by alkaline phosphatase D: DZC78_03775.
7. 7,8-Dihydroneopterin => 6-(Hydroxymethyl)-7,8-dihydropterin. 7,8-Dihydroneopterin <=> Glycolaldehyde + 6-(Hydroxymethyl)-7,8-dihydropterin (R03504, EC 4.1.2.25). Catalysed by 7,8-dihydroneopterin aldolase/epimerase/oxygenase: folB (DZC78_10255).
8. 6-(Hydroxymethyl)-7,8-dihydropterin => 6-Hydroxymethyl-7,8-dihydropterin diphosphate. Reaction R03503. No gene is listed for this step.
9. From the product of step 7: 6-(Hydroxymethyl)-7,8-dihydropterin => Dihydropteroate. 6-(Hydroxymethyl)-7,8-dihydropterin + 4-Aminobenzoate <=> Dihydropteroate + H2O (R03066, EC 2.5.1.15). Catalysed by dihydropteroate synthase: folP (DZC78_06530).
10. From the product of step 8: 6-Hydroxymethyl-7,8-dihydropterin diphosphate => Dihydropteroate. 6-Hydroxymethyl-7,8-dihydropterin diphosphate + 4-Aminobenzoate <=> Diphosphate + Dihydropteroate (R03067, EC 2.5.1.15). Catalysed by dihydropteroate synthase: folP.
11. Dihydropteroate => Dihydrofolate. ATP + Dihydropteroate + L-Glutamate <=> ADP + Orthophosphate + Dihydrofolate (R02237, EC 6.3.2.12, 6.3.2.17). Catalysed by dihydrofolate synthase / folylpolyglutamate synthase: DZC78_07320.
12. Dihydrofolate <=> Tetrahydrofolate. Tetrahydrofolate + NAD+ <=> Dihydrofolate + NADH + H+ (R00936, EC 1.5.1.3). Catalysed by dihydrofolate reductase: DZC78_13000. Alternatively: Tetrahydrofolate + NADP+ <=> Dihydrofolate + NADPH + H+ (R00939, EC 1.5.1.3). Catalysed by dihydrofolate reductase: DZC78_13000.

Reaction sequence 2 (genes listed for only part of it)
1. GTP => Formamidopyrimidine nucleoside triphosphate. Reaction R00428 (folE), as in step 1 of reaction sequence 1.
2. Formamidopyrimidine nucleoside triphosphate => 2,5-Diaminopyrimidine nucleoside triphosphate. Reaction R05046 (folE), as in step 2 of reaction sequence 1.
3. 2,5-Diaminopyrimidine nucleoside triphosphate => 2,5-Diamino-6-(5'-triphosphoryl-3',4'-trihydroxy-2'-oxopentyl)-amino-4-oxopyrimidine. Reaction R05048 (folE), as in step 3 of reaction sequence 1.
4. 2,5-Diamino-6-(5'-triphosphoryl-3',4'-trihydroxy-2'-oxopentyl)-amino-4-oxopyrimidine => 7,8-Dihydroneopterin 3'-triphosphate. Reaction R04639 (folE), as in step 4 of reaction sequence 1.
5. 7,8-Dihydroneopterin 3'-triphosphate => 6-Carboxy-5,6,7,8-tetrahydropterin. 7,8-Dihydroneopterin 3'-triphosphate + H2O <=> 6-Carboxy-5,6,7,8-tetrahydropterin + Acetaldehyde + Triphosphate (R09959, EC 4.1.2.50). Catalysed by 6-pyruvoyltetrahydropterin/6-carboxytetrahydropterin synthase: DZC78_09600, DZC78_14215.
6. 6-Carboxy-5,6,7,8-tetrahydropterin => 7-Carboxy-7-carbaguanine. 6-Carboxy-5,6,7,8-tetrahydropterin <=> 7-Carboxy-7-carbaguanine + Ammonia (R10002, EC 4.3.99.3). Catalysed by 7-carboxy-7-deazaguanine synthase: DZC78_06690.
7. 7-Carboxy-7-carbaguanine => 7-Cyano-7-carbaguanine. Reaction R09978. No gene is listed for this step.
8. 7-Cyano-7-carbaguanine => 7-Aminomethyl-7-carbaguanine. Reaction R07605. No gene is listed for this step.

Further reactions
- GTP => 2,5-Diamino-6-(5-phospho-D-ribosylamino)pyrimidin-4(3H)-one. GTP + 4 H2O <=> Formate + 2,5-Diamino-6-(5-phospho-D-ribosylamino)pyrimidin-4(3H)-one + 2 Orthophosphate (R00425, EC 3.5.4.25). Catalysed by 3,4-dihydroxy 2-butanone 4-phosphate synthase / GTP cyclohydrolase II: ribB (DZC78_00515).
- 7,8-Dihydroneopterin 3'-triphosphate => 6-Pyruvoyltetrahydropterin. 7,8-Dihydroneopterin 3'-triphosphate <=> 6-Pyruvoyltetrahydropterin + Triphosphate (R04286, EC 4.2.3.12). Catalysed by 6-pyruvoyltetrahydropterin/6-carboxytetrahydropterin synthase: DZC78_09600, DZC78_14215.
- 7,8-Dihydroneopterin => 7,8-Dihydroxanthopterin. 7,8-Dihydroneopterin + Oxygen <=> 7,8-Dihydroxanthopterin + Formate + Glycolaldehyde (R11037, EC 1.13.11.81). Catalysed by 7,8-dihydroneopterin aldolase/epimerase/oxygenase: folB.
- 7,8-Dihydroneopterin <=> 7,8-Dihydromonapterin (R11073, EC 5.1.99.8). Catalysed by 7,8-dihydroneopterin aldolase/epimerase/oxygenase: folB.
- Dihydrofolate <=> Folate. Dihydrofolate + NAD+ <=> Folate + NADH + H+ (R02235, EC 1.5.1.3). Catalysed by dihydrofolate reductase: DZC78_13000.
- Folate => Tetrahydrofolate. Tetrahydrofolate + 2 NAD+ <=> Folate + 2 NADH + 2 H+ (R00937, EC 1.5.1.3). Catalysed by dihydrofolate reductase: DZC78_13000.
- Tetrahydrofolate <=> THF-L-glutamate. ATP + Tetrahydrofolate + L-Glutamate <=> ADP + Orthophosphate + THF-L-glutamate (R00942, EC 6.3.2.17). Catalysed by dihydrofolate synthase / folylpolyglutamate synthase: DZC78_07320.
- Folate => Tetrahydrofolate. Tetrahydrofolate + 2 NADP+ <=> Folate + 2 NADPH + 2 H+ (R00940, EC 1.5.1.3). Catalysed by dihydrofolate reductase: DZC78_13000.
- Dihydrofolate <=> Folate. Dihydrofolate + NADP+ <=> Folate + NADPH + H+ (R02236, EC 1.5.1.3). Catalysed by dihydrofolate reductase: DZC78_13000.
- Tetrahydrobiopterin => 4a-Hydroxytetrahydrobiopterin. L-Phenylalanine + Tetrahydrobiopterin + Oxygen <=> L-Tyrosine + 4a-Hydroxytetrahydrobiopterin (R07211, EC 1.14.16.1). Catalysed by phenylalanine-4-hydroxylase: DZC78_13345.
- 4a-Hydroxytetrahydrobiopterin => Dihydrobiopterin. 4a-Hydroxytetrahydrobiopterin <=> Dihydrobiopterin + H2O (R04734, EC 4.2.1.96). Catalysed by 4a-hydroxytetrahydrobiopterin dehydratase: DZC78_02890.
- 7,8-Dihydrobiopterin => Tetrahydrobiopterin. Tetrahydrobiopterin + NADP+ <=> 7,8-Dihydrobiopterin + NADPH + H+ (R11765, EC 1.5.1.3). Catalysed by dihydrofolate reductase: DZC78_13000.
- Chorismate => 4-Amino-4-deoxychorismate. Chorismate + L-Glutamine <=> 4-Amino-4-deoxychorismate + L-Glutamate (R01716, EC 2.6.1.85). Catalysed by para-aminobenzoate synthetase component I: DZC78_01240.
- THF-polyglutamate <=> THF-polyglutamate. ATP + THF-polyglutamate(n) + L-Glutamate <=> ADP + Orthophosphate + THF-polyglutamate(n+1) (R04241, EC 6.3.2.17). Catalysed by dihydrofolate synthase / folylpolyglutamate synthase: DZC78_07320.

Name of this pathway: Folate biosynthesis - Olleya aquimaris
KEGG pathway oaq00790
Class: Metabolism > Metabolism of cofactors and vitamins
